Organism: Triticum urartu
Source: WheataCyc enzyme list, placed on PMN pathways by enzyme name (computationally predicted pathway/genome database)

Reactions in order:
1. a jasmonate + L-leucine + ATP => a jasmonoyl-L-leucine + AMP + diphosphate (EC 6.3)
   enzyme: jasmonoyl-leucine synthetase, encoded by TuG1812G0100004693.01, TuG1812G0600002215.01
2. a jasmonate + L-valine + ATP => a jasmonoyl-L-valine + AMP + diphosphate (EC 6.3)
   enzyme: jasmonoyl-valine synthetase, encoded by TuG1812G0100004693.01, TuG1812G0600002215.01
3. a jasmonate + L-isoleucine + ATP => a jasmonoyl-L-isoleucine + AMP + diphosphate (EC 6.3)
   enzyme: jasmonyl-isoleucine synthetase, encoded by TuG1812G0100004693.01, TuG1812G0600002215.01
   follows step 1
4. a jasmonate + L-glutamine + ATP => a jasmonoyl-glutamine + AMP + diphosphate (EC 6.3)
   no enzyme is linked to this step in the database
   follows step 1, 2

Genes (2): TuG1812G0100004693.01, TuG1812G0600002215.01

This is the pathway jasmonoyl-amino acid conjugates biosynthesis II

Identifier: PWY-6233
Synonyms: jasmonate-amino acid conjugates biosynthesis; JA-amino acid conjugates biosynthesis; jasmonic acid-amino acid conjugates biosynthesis; jasmonoyl-amino acid biosynthesis; jasmonyl-amino acid conjugates biosynthesis
Pathway class: Jasmonate Biosynthesis
Linked pathways: a jasmonate -> jasmonic acid biosynthesis; (-)-jasmonate -> jasmonic acid biosynthesis
Evidence in the reference record: computational

Summary (from the reference record of this pathway):
Jasmonates an important class of compounds related to jasmonic acid, are found throughout the plant kingdom as well as in fungi [PMID 17513307]. These compounds may participate in a number of biological processes including resistance to herbivores and some pathogens, protection against ozone, senescence, and reproductive development (reviewed in [PMID 19025383, 17513307]). Many different jasmonate precursors and jasmonate derivatives have biological activity, including jasmonyl (JA)-amino acid conjugates. Different species may have a different array of JA-amino acid conjugates, and the biological activity of each compound may differ between species. For example, jasmonyl-isoleucine (JA-Ile) has been shown to have biological activity in a number of different plants, including Arabidopsis thaliana [PMID 15258265, 18247047], Nicotiana attenuata[PMID 17273867, 17085687], Achyranthes bidentata [PMID 18812165], barley [PMID 9315685], tomato [PMID 18458331], rice [PMID 9013895] and others. In Arabidopsis thaliana, JA-Ile promotes the interaction between COI1 (an F-box) protein and the JAZ1 repressor protein. In this manner, JA-Ile is believed to help destabilize the JAZ1 repressor and thereby promote JA-responsive transcription [PMID 17637677]. COI1 and JAZ homologs have been found in other plants, such as tomato, where they also bind in a JA-Ile-dependent manner, [PMID 18458331], indicating that JA-Ile might have a similar function in other plant species. Additional studies in Arabidopsis thaliana suggest that the specific isomeric forms of the same jasmonate can have very different biological effects [PMID 19349968]. Interestingly, in Polygonum longisetum, a weed commonly found in Japan, a treatment of 100 uM JA-Ile fails to stimulate the normal JA-responsive emissions of volatile sesquiterpenes indicating that even JA-Ile may not be similarly effective in all plants. Other differences in biological activity have been observed across species for many other conjugates including JA-ACC, JA-leucine, and JA-valine. In N.attenuata, jasmonate signaling is an important part of the response to herbivory [PMID 17513307]. The level of JA as well as JA-Ile, JA-Leu, JA-Val, and JA-Gln all rise in response to wounding and treatment with oral secretions from the herbivorous tobacco hornworm. On the other hand, JA-Trp, JA-Met, and JA-ACC have not been detected in this species [PMID 17513307]. JA-Ile is involved in herbivore resistance [PMID 17085687], but JA-Val and JA-Leu do not appear to stimulate herbivore defense responses [PMID 18065562]. It is unclear whether these are storage forms of JA or catabolic intermediates. Another important phytohormone, indole-3-acetic acid (IAA), can be conjugated with several amino acids, as shown in the indole-3-acetate inactivation VIII pathway for Arabidopsis thaliana. Some of these compounds, such as IAA-aspartate are targeted for further breakdown ([PMID 9733548], (see indole-3-acetate inactivation IV), while others, such as, IAA-alanine may serve as storage forms. A family of amido hydrolases can release free, active IAA from some of these "storage" IAA conjugates [PMID 7792259, 10072397]. But, to date, no JA-amido hydrolases (that can release free JA from the amino acid conjugates) have been identified in plants. However, this enzymatic activity has been detected in the fungus, Botryodiplodia theobromae [PMID 9141491]. Further work will be required to determine the metabolic and functional fate of the "inactive" JA-amino acid conjugates identified in N. attenuata. Reduced levels of JAR4 and JAR6 transcripts lead to lower levels of JA-Ile, JA-Leu, and JA-Val, suggesting that the in vivo synthesis of these compounds requires these enzymes. JA-Gln levels are not affected in these mutants, indicating that at least one other enzyme capable of generating jasmonyl-amino acid conjugates exists in this species [PMID 17273867, 17085687].
